# Mismatch repair - Mannheimia bovis
KEGG pathway mbos03430
Organism: Mannheimia bovis (Prokaryotes > Bacteria > other Gammaproteobacteria > Mannheimia)
Genes are placed on KEGG's reference pathway by orthology. The organism may not use every step.
Class: Genetic Information Processing > Replication and repair

DNA mismatch repair (MMR) is a highly conserved biological pathway that plays a key role in maintaining genomic stability. MMR corrects DNA mismatches generated during DNA replication, thereby preventing mutations from becoming permanent in dividing cells. MMR also suppresses homologous recombination and was recently shown to play a role in DNA damage signaling. Defects in MMR are associated with genome-wide instability, predisposition to certain types of cancer including HNPCC, resistance to certain chemotherapeutic agents, and abnormalities in meiosis and sterility in mammalian systems. The Escherichia coli MMR pathway has been extensively studied and is well characterized. In E. coli, the mismatch-activated MutS-MutL-ATP complex licenses MutH to incise the nearest unmethylated GATC sequence. UvrD and an exonuclease generate a gap. This gap is filled by pol III and DNA ligase. The GATC sites are then methylated by Dam. Several human MMR proteins have been identified based on their homology to E. coli MMR proteins. These include human homologs of MutS and MutL. Although E. coli MutS and MutL proteins are homodimers, human MutS and MutL homologs are heterodimers. The role of hemimethylated dGATC sites as a signal for strand discrimination is not conserved from E. coli to human. Human MMR is presumed to be nick-directed in vivo, and is thought to discriminate daughter and template strands using a strand-specific nick.

Genes
mutS (ICJ55_02455): DNA mismatch repair protein MutS [K03555]
mutL (ICJ55_03380): DNA mismatch repair endonuclease MutL [K03572]
mutH (ICJ55_09720): DNA mismatch repair endonuclease MutH [K03573]
uvrD (ICJ55_10570): DNA helicase II [K03657; EC 5.6.2.4]
sbcB (ICJ55_07660): exodeoxyribonuclease I [K01141; EC 3.1.11.1]
xseA (ICJ55_06380): exodeoxyribonuclease VII large subunit [K03601; EC 3.1.11.6]
xseB (ICJ55_06290): exodeoxyribonuclease VII small subunit [K03602; EC 3.1.11.6]
recJ (ICJ55_08495): single-stranded-DNA-specific exonuclease RecJ [K07462; EC 3.1.-.-]
ssb (ICJ55_05695): single-stranded DNA-binding protein [K03111]
ICJ55_08675: single-stranded DNA-binding protein [K03111]
dnaE (ICJ55_05570): DNA polymerase III subunit alpha [K02337; EC 2.7.7.7]
dnaN (ICJ55_00010): DNA polymerase III subunit beta [K02338; EC 2.7.7.7]
dnaX (ICJ55_06030): DNA polymerase III subunit gamma/tau [K02343; EC 2.7.7.7]
holA (ICJ55_08850): DNA polymerase III subunit delta [K02340; EC 2.7.7.7]
ICJ55_03590: DNA polymerase III subunit delta' [K02341; EC 2.7.7.7]
dnaQ (ICJ55_05010): DNA polymerase III subunit epsilon [K02342; EC 2.7.7.7]
ICJ55_00495: DNA polymerase III subunit chi [K02339; EC 2.7.7.7]
ICJ55_00625: DNA polymerase III subunit psi [K02344; EC 2.7.7.7]
ligA (ICJ55_10530): NAD-dependent DNA ligase LigA [K01972; EC 6.5.1.2]
ICJ55_09980: Dam family site-specific DNA-(adenine-N6)-methyltransferase [K06223; EC 2.1.1.72]
